AMP biosynthesis via de novo pathway in Halomonas caseinilytica

Class: Purine metabolism. Proteins placed by automatic annotation (unreviewed entries).

Sub-pathway: AMP from IMP
Step 1 of 2: adenylosuccinate synthase (EC 6.3.4.4). Genes: purA (SAMN05192556_10115, A0A1M6MEY9)
  IMP + L-aspartate + GTP = N(6)-(1,2-dicarboxyethyl)-AMP + GDP + phosphate + 2 H(+) [RHEA:15753]
Step 2 of 2: adenylosuccinate lyase (EC 4.3.2.2). Genes: SAMN05192556_101295 (A0A1M6N5Z6)
  N(6)-(1,2-dicarboxyethyl)-AMP = fumarate + AMP [RHEA:16853]
  (2S)-2-[5-amino-1-(5-phospho-beta-D-ribosyl)imidazole-4-carboxamido]succinate = 5-amino-1-(5-phospho-beta-D-ribosyl)imidazole-4-carboxamide + fumarate [RHEA:23920]
